Vitamin B6 metabolism in Muribaculaceae bacterium sp5 (metagenomic species pangenome msp_0476)
Subsystem of Gut microbiome atlas model msp_0476, a genome-scale metabolic model of Muribaculaceae bacterium sp5 (metagenomic species pangenome msp_0476). It holds 6 reactions.
The model file names no subsystems; reactions are grouped by the subsystem or pathway that their identifiers have in BiGG, VMH, KEGG or MetaCyc, so a group may be only a fragment of its pathway.

1. ATP:pyridoxal 5'-phosphotransferase (rxn00124), EC 2.7.1.35
   ATP + Pyridoxal -> ADP + Pyridoxal phosphate  (cytosol)

2. 4-phospho-D-erythronate:NAD+ 2-oxidoreductase (rxn02939), EC 1.1.1.290
   NAD + 4-Phosphoerythronate <-> NADH + H+ + 2-Oxo-3-hydroxy-4-phosphobutanoate  (cytosol)

3. O-Phospho-4-hydroxy-L-threonine:2-oxoglutarate aminotransferase (rxn03445), EC 2.6.1.52
   2-Oxoglutarate + 4-(Phosphonooxy)-threonine <-> L-Glutamate + 2-Oxo-3-hydroxy-4-phosphobutanoate  (cytosol)

4. NAD-dependent threonine 4-phosphate dehydrogenase (rxn03951), EC 1.1.1.262
   NAD + 4-(Phosphonooxy)-threonine <-> NADH + H+ + 2-Amino-3-oxo-4-phosphonooxybutyrate  (cytosol)

5. rxn05116
   H+ + 2-Amino-3-oxo-4-phosphonooxybutyrate -> CO2 + 3-Amino-2-oxopropyl phosphate  (cytosol)

6. pyridoxine 5'-phosphate synthase (rxn04070), EC 2.6.99.2
   1-deoxy-D-xylulose5-phosphate + 3-Amino-2-oxopropyl phosphate -> 2 H2O + Phosphate + 2 H+ + Pyridoxine phosphate  (cytosol)